L-lysine degradation via saccharopine pathway in Vibrio hangzhouensis

Class: Amino-acid degradation. Proteins placed by automatic annotation (unreviewed entries).

Sub-pathway: glutaryl-CoA from L-lysine
Step 6 of 6: dihydrolipoyllysine-residue succinyltransferase (EC 2.3.1.61). Genes: SAMN04488244_103292 (A0A1H5URA8)
  N(6)-[(R)-dihydrolipoyl]-L-lysyl-[protein] + succinyl-CoA = N(6)-[(R)-S(8)-succinyldihydrolipoyl]-L-lysyl-[protein] + CoA [RHEA:15213]
